Organism: Mus musculus (translated from human by orthology)
Evidence: text mining, prediction, high-throughput screens or automatic expansion of pathway diagrams; not curated as such by hand

Text-mined or predicted regulation:
- Transcription factors without a cited paper, each regulates transcription of [this gene product]: Tfap2c [PAZAR, DoRothEA confidence D]

Target: Lrrn1
Identifier: Q61809
Protein name: Leucine-rich repeat neuronal protein 1